RNA processing > RNA modification > histidine-tRNA maturation > histidine-tRNA guanylyltransferase (ICA)
Lactuca sativa, MapMan bin assignment (PLAZA 5.0)

Identifier: 16.5.10.1
Parent bin: RNA processing > RNA modification > histidine-tRNA maturation

Genes assigned to this bin (1):
- Lsat_1_v5_gn_7_9060
